A KEGG organism pathway
Organism: Staphylococcus taiwanensis (Prokaryotes > Bacteria > Bacilli > Staphylococcus)
Derived from the reference map by orthology, which does not show that the pathway is active here.

Reactions
  D-Ribose 5-phosphate + D-Glyceraldehyde 3-phosphate + L-Glutamine => Pyridoxal phosphate. D-Ribose 5-phosphate + D-Glyceraldehyde 3-phosphate + L-Glutamine <=> Pyridoxal phosphate + L-Glutamate + 3 H2O + Orthophosphate (R10089, EC 4.3.3.6). Catalysed by pyridoxal 5'-phosphate synthase pdxS subunit: pdxS (HYI43_11170); pyridoxal 5'-phosphate synthase pdxT subunit: pdxT (HYI43_11165).
  O-Phospho-4-hydroxy-L-threonine => 4-Hydroxy-L-threonine. O-Phospho-4-hydroxy-L-threonine + H2O <=> 4-Hydroxy-L-threonine + Orthophosphate (R05086, EC 4.2.3.1). Catalysed by threonine synthase: HYI43_07340.
  Pyridoxal => Pyridoxal phosphate. ATP + Pyridoxal <=> ADP + Pyridoxal phosphate (R00174, EC 2.7.1.35). Catalysed by pyridoxine kinase: thiD (HYI43_10840).
  Pyridoxine => Pyridoxine phosphate. ATP + Pyridoxine <=> ADP + Pyridoxine phosphate (R01909, EC 2.7.1.35). Catalysed by pyridoxine kinase: thiD.
  Pyridoxamine => Pyridoxamine phosphate. ATP + Pyridoxamine <=> ADP + Pyridoxamine phosphate (R02493, EC 2.7.1.35). Catalysed by pyridoxine kinase: thiD.

The pathway described above: Vitamin B6 metabolism - Staphylococcus taiwanensis
KEGG pathway stas00750
Class: Metabolism > Metabolism of cofactors and vitamins

Modules complete in this genome
  Pyridoxal phosphate biosynthesis, R5P + glyceraldehyde-3P + glutamine => pyridoxal-P (M00916)
